Hexose metabolism in Sphingomonas aerolata

Class: Carbohydrate metabolism. Proteins placed by automatic annotation (unreviewed entries).

Member: aldose 1-epimerase (EC 5.1.3.3). Genes: C8J24_2591 (A0A2T4YLU9)
  alpha-D-glucose = beta-D-glucose [RHEA:10264]
